Osmoregulated periplasmic glucan (OPG) biosynthesis in Methylosinus trichosporium OB3b

Class: Glycan metabolism. Proteins placed by automatic annotation (unreviewed entries).

Other members. Genes: CQW49_06700 (A0A2D2CXY4), CQW49_09120 (A0A2D2CZ58), CQW49_20575 (A0A2D2D4W9)
